Coenzyme F420 biosynthesis in Streptomyces nodosus

Class: Cofactor biosynthesis. Proteins placed by automatic annotation (unreviewed entries).

Member: 2-phospho-L-lactate transferase (EC 2.7.8.28). Genes: fbiA (SNOD_13775, B6Z247)
  enolpyruvoyl-2-diphospho-5'-guanosine + 7,8-didemethyl-8-hydroxy-5-deazariboflavin = dehydro coenzyme F420-0 + GMP + H(+) [RHEA:27510]
Member: phosphoenolpyruvate guanylyltransferase (EC 2.7.7.105). Genes: fbiD (SNOD_23630, A0A0B5DN49)
  phosphoenolpyruvate + GTP + H(+) = enolpyruvoyl-2-diphospho-5'-guanosine + diphosphate [RHEA:30519]
Member: coenzyme F420-1:gamma-L-glutamate ligase (EC 6.3.2.34); coenzyme F420-0:L-glutamate ligase (EC 6.3.2.31); dehydro coenzyme F420 reductase (EC 1.3.8.17). Genes: fbiB (SNOD_13780, B6Z246)
  oxidized coenzyme F420-1 + GTP + L-glutamate = oxidized coenzyme F420-2 + GDP + phosphate + H(+) [RHEA:30523]
  oxidized coenzyme F420-0 + GTP + L-glutamate = oxidized coenzyme F420-1 + GDP + phosphate + H(+) [RHEA:30555]
  oxidized coenzyme F420-0 + FMN + H(+) = dehydro coenzyme F420-0 + FMNH2 [RHEA:60360]
